Protein biosynthesis > ribosome biogenesis > small ribosomal subunit (SSU) > SSU proteome > component RPS4
Quercus lobata, MapMan bin assignment (PLAZA 5.0)

Identifier: 17.1.3.1.5
Parent bin: Protein biosynthesis > ribosome biogenesis > small ribosomal subunit (SSU) > SSU proteome

Genes assigned to this bin (3):
- LOC115969058 (40S ribosomal protein S4-3)
- LOC115990036 (Ribosomal protein S4 (RPS4A) family protein)
- LOC115956047 (40S ribosomal protein S4-1)
